A KEGG organism pathway
Organism: Desulfobacula toluolica (Prokaryotes > Bacteria > Thermodesulfobacteriota > Desulfobacula)
Projected from a reference pathway through KEGG orthologs, so not all of it need apply to this organism.

Reactions
* L-Tyrosine => L-Tyrosyl-tRNA(Tyr). ATP + L-Tyrosine + tRNA(Tyr) <=> AMP + Diphosphate + L-Tyrosyl-tRNA(Tyr) (R02918, EC 6.1.1.1). Catalysed by tyrosyl-tRNA synthetase: tyrS (TOL2_C19770).
* L-Alanine => L-Alanyl-tRNA. ATP + L-Alanine + tRNA(Ala) <=> AMP + Diphosphate + L-Alanyl-tRNA (R03038, EC 6.1.1.7). Catalysed by alanyl-tRNA synthetase: alaS (TOL2_C29720).
* L-Arginine => L-Arginyl-tRNA(Arg). ATP + L-Arginine + tRNA(Arg) <=> AMP + Diphosphate + L-Arginyl-tRNA(Arg) (R03646, EC 6.1.1.19). Catalysed by arginyl-tRNA synthetase: argS (TOL2_C33940).
* L-Asparagine => L-Asparaginyl-tRNA(Asn). ATP + L-Asparagine + tRNA(Asn) <=> AMP + Diphosphate + L-Asparaginyl-tRNA(Asn) (R03648, EC 6.1.1.22). Catalysed by asparaginyl-tRNA synthetase: asnS (TOL2_C40990).
* L-Asparaginyl-tRNA(Asn) => L-Aspartyl-tRNA(Asn). L-Asparaginyl-tRNA(Asn) + L-Glutamate + Orthophosphate + ADP <=> L-Aspartyl-tRNA(Asn) + L-Glutamine + ATP + H2O (R04212, EC 6.3.5.6). Catalysed by aspartyl-tRNA(Asn)/glutamyl-tRNA(Gln) amidotransferase subunit A: gatA (TOL2_C11450), gatA2 (TOL2_C33910); aspartyl-tRNA(Asn)/glutamyl-tRNA(Gln) amidotransferase subunit B: gatB (TOL2_C11460), gatB (TOL2_C33840); aspartyl-tRNA(Asn)/glutamyl-tRNA(Gln) amidotransferase subunit C: gatC (TOL2_C33920).
* L-Cysteine => L-Cysteinyl-tRNA(Cys). ATP + L-Cysteine + tRNA(Cys) <=> AMP + Diphosphate + L-Cysteinyl-tRNA(Cys) (R03650, EC 6.1.1.16). Catalysed by cysteinyl-tRNA synthetase: cysS (TOL2_C10990), cysS2 (TOL2_C13310).
* L-Glutamine => Glutaminyl-tRNA. ATP + L-Glutamine + tRNA(Gln) <=> AMP + Diphosphate + Glutaminyl-tRNA (R03652, EC 6.1.1.18). Catalysed by glutaminyl-tRNA synthetase: glnS (TOL2_C11000).
* Glutaminyl-tRNA => L-Glutamyl-tRNA(Gln). Glutaminyl-tRNA + L-Glutamate + Orthophosphate + ADP <=> L-Glutamyl-tRNA(Gln) + L-Glutamine + ATP + H2O (R03905, EC 6.3.5.7). Catalysed by aspartyl-tRNA(Asn)/glutamyl-tRNA(Gln) amidotransferase subunit A: gatA, gatA2; aspartyl-tRNA(Asn)/glutamyl-tRNA(Gln) amidotransferase subunit B: gatB; aspartyl-tRNA(Asn)/glutamyl-tRNA(Gln) amidotransferase subunit C: gatC.
* Glycine => Glycyl-tRNA(Gly). ATP + Glycine + tRNA(Gly) <=> AMP + Diphosphate + Glycyl-tRNA(Gly) (R03654, EC 6.1.1.14). Catalysed by glycyl-tRNA synthetase alpha chain: glyQ (TOL2_C22220); glycyl-tRNA synthetase beta chain: glyS (TOL2_C22210).
* L-Histidine => L-Histidyl-tRNA(His). ATP + L-Histidine + tRNA(His) <=> AMP + Diphosphate + L-Histidyl-tRNA(His) (R03655, EC 6.1.1.21). Catalysed by histidyl-tRNA synthetase: hisS (TOL2_C39780).
* L-Isoleucine => L-Isoleucyl-tRNA(Ile). ATP + L-Isoleucine + tRNA(Ile) <=> AMP + Diphosphate + L-Isoleucyl-tRNA(Ile) (R03656, EC 6.1.1.5). Catalysed by isoleucyl-tRNA synthetase: ileS (TOL2_C21050).
* L-Leucine => L-Leucyl-tRNA. ATP + L-Leucine + tRNA(Leu) <=> AMP + Diphosphate + L-Leucyl-tRNA (R03657, EC 6.1.1.4). Catalysed by leucyl-tRNA synthetase: leuS (TOL2_C22640).
* L-Lysine => L-Lysyl-tRNA. ATP + L-Lysine + tRNA(Lys) <=> AMP + Diphosphate + L-Lysyl-tRNA (R03658, EC 6.1.1.6). Catalysed by lysyl-tRNA synthetase, class II: lysS (TOL2_C20050).
* L-Methionine => L-Methionyl-tRNA. ATP + L-Methionine + tRNA(Met) <=> AMP + Diphosphate + L-Methionyl-tRNA (R03659, EC 6.1.1.10). Catalysed by methionyl-tRNA synthetase: metS (TOL2_C13250).
* L-Methionyl-tRNA + 10-Formyltetrahydrofolate <=> Tetrahydrofolate + N-Formylmethionyl-tRNA (R03940, EC 2.1.2.9). Catalysed by methionyl-tRNA formyltransferase: fmt (TOL2_C14900), fmt (TOL2_C23260), TOL2_C28130.
* L-Phenylalanine => L-Phenylalanyl-tRNA(Phe). ATP + L-Phenylalanine + tRNA(Phe) <=> AMP + Diphosphate + L-Phenylalanyl-tRNA(Phe) (R03660, EC 6.1.1.20). Catalysed by phenylalanyl-tRNA synthetase alpha chain: pheS (TOL2_C04560); phenylalanyl-tRNA synthetase beta chain: pheT (TOL2_C04570).
* L-Proline => L-Prolyl-tRNA(Pro). ATP + L-Proline + tRNA(Pro) <=> AMP + Diphosphate + L-Prolyl-tRNA(Pro) (R03661, EC 6.1.1.15). Catalysed by prolyl-tRNA synthetase: proS (TOL2_C39950).
* L-Serine => L-Seryl-tRNA(Ser). ATP + L-Serine + tRNA(Ser) <=> AMP + Diphosphate + L-Seryl-tRNA(Ser) (R03662, EC 6.1.1.11). Catalysed by seryl-tRNA synthetase: serS (TOL2_C05920).
* L-Threonine => L-Threonyl-tRNA(Thr). ATP + L-Threonine + tRNA(Thr) <=> AMP + Diphosphate + L-Threonyl-tRNA(Thr) (R03663, EC 6.1.1.3). Catalysed by threonyl-tRNA synthetase: thrS (TOL2_C08840).
* L-Tryptophan => L-Tryptophanyl-tRNA(Trp). ATP + L-Tryptophan + tRNA(Trp) <=> AMP + Diphosphate + L-Tryptophanyl-tRNA(Trp) (R03664, EC 6.1.1.2). Catalysed by tryptophanyl-tRNA synthetase: trpS (TOL2_C20090).
* L-Valine => L-Valyl-tRNA(Val). ATP + L-Valine + tRNA(Val) <=> AMP + Diphosphate + L-Valyl-tRNA(Val) (R03665, EC 6.1.1.9). Catalysed by valyl-tRNA synthetase: valS (TOL2_C16510).
* L-Aspartate => L-Aspartyl-tRNA(Asp). tRNA(Asp) + L-Aspartate + ATP <=> L-Aspartyl-tRNA(Asp) + Diphosphate + AMP (R05577, EC 6.1.1.12). Catalysed by aspartyl-tRNA synthetase: aspS (TOL2_C11440), aspS2 (TOL2_C39790).
* L-Glutamate => L-Glutamyl-tRNA(Glu). tRNA(Glu) + L-Glutamate + ATP <=> L-Glutamyl-tRNA(Glu) + Diphosphate + AMP (R05578, EC 6.1.1.17). Catalysed by glutamyl-tRNA synthetase: gltX (TOL2_C33780).
* L-Serine => L-Seryl-tRNA(Sec). ATP + L-Serine + tRNA(Sec) <=> AMP + Diphosphate + L-Seryl-tRNA(Sec) (R08218, EC 6.1.1.11). Catalysed by seryl-tRNA synthetase: serS.
* L-Seryl-tRNA(Sec) => L-Selenocysteinyl-tRNA(Sec). L-Seryl-tRNA(Sec) + Selenophosphoric acid <=> L-Selenocysteinyl-tRNA(Sec) + Orthophosphate (R08219, EC 2.9.1.1). Catalysed by L-seryl-tRNA(Ser) seleniumtransferase: selA (TOL2_C10790).

Other genes on the map
* tRNA-Asn: tRNA Asn [K14220]
* tRNA-Asp (tRNA-Asp-1): tRNA Asp [K14221]
* tRNA-Asp (tRNA-Asp-2): tRNA Asp [K14221]
* tRNA-Cys: tRNA Cys [K14222]
* tRNA-Gln (tRNA-Gln-1): tRNA Gln [K14223]
* tRNA-Gln (tRNA-Gln-2): tRNA Gln [K14223]
* tRNA-Glu (tRNA-Glu-1): tRNA Glu [K14224]
* tRNA-Glu (tRNA-Glu-2): tRNA Glu [K14224]
* tRNA-Glu (tRNA-Glu-3): tRNA Glu [K14224]
* tRNA-His: tRNA His [K14226]
* tRNA-Ile: tRNA Ile [K14227]
* tRNA-Lys (tRNA-Lys-1): tRNA Lys [K14229]
* tRNA-Lys (tRNA-Lys-2): tRNA Lys [K14229]
* tRNA-Phe (tRNA-Phe-1): tRNA Phe [K14231]
* tRNA-Phe (tRNA-Phe-2): tRNA Phe [K14231]
* tRNA-Pro (tRNA-Pro-1): tRNA Pro [K14232]
* tRNA-Pro (tRNA-Pro-2): tRNA Pro [K14232]
* tRNA-Pro (tRNA-Pro-3): tRNA Pro [K14232]
* tRNA-Trp: tRNA Trp [K14235]
* tRNA-Tyr: tRNA Tyr [K14236]
* tRNA-SeC(p) (tRNA-Sec): tRNA Sec [K14238]

This pathway is Aminoacyl-tRNA biosynthesis - Desulfobacula toluolica.
KEGG pathway dto00970
Class: Genetic Information Processing > Translation
